Tetrahydrofolate biosynthesis in Streptomyces xanthii

Class: Cofactor biosynthesis. Proteins placed by automatic annotation (unreviewed entries).

Sub-pathway: 2-amino-4-hydroxy-6-hydroxymethyl-7,8-dihydropteridine diphosphate from 7,8-dihydroneopterin triphosphate
Step 3 of 4: dihydroneopterin aldolase (EC 4.1.2.25). Genes: folB (IAG42_19605, A0A7H1BA23)
  7,8-dihydroneopterin = 6-hydroxymethyl-7,8-dihydropterin + glycolaldehyde [RHEA:10540]
Step 4 of 4: 2-amino-4-hydroxy-6-hydroxymethyldihydropteridine diphosphokinase (EC 2.7.6.3). Genes: folK (IAG42_19600, A0A7H1BA22)
  6-hydroxymethyl-7,8-dihydropterin + ATP = (7,8-dihydropterin-6-yl)methyl diphosphate + AMP + H(+) [RHEA:11412]

Sub-pathway: 7,8-dihydrofolate from 2-amino-4-hydroxy-6-hydroxymethyl-7,8-dihydropteridine diphosphate and 4-aminobenzoate
Step 1 of 2: dihydropteroate synthase (EC 2.5.1.15). Genes: folP (IAG42_19615, A0A7H1BA25)
  (7,8-dihydropterin-6-yl)methyl diphosphate + 4-aminobenzoate = 7,8-dihydropteroate + diphosphate [RHEA:19949]

Sub-pathway: 5,6,7,8-tetrahydrofolate from 7,8-dihydrofolate
Step 1 of 1: dihydrofolate reductase (EC 1.5.1.3). Genes: IAG42_36180 (A0A7H1BKE5)
  (6S)-5,6,7,8-tetrahydrofolate + NADP(+) = 7,8-dihydrofolate + NADPH + H(+) [RHEA:15009]

Not placed at a step:
Other members. Genes: folP (IAG42_12075, A0A7H1B6D4)
